# External stimuli response > symbiont > arbuscule branching

Organism: Marchantia polymorpha
Source: MapMan bin assignment (PLAZA 5.0)

External stimuli response > symbiont > arbuscule branching > RAM1-dependent transcription factor (WRI5) (1):
- Mapoly0009s0013

External stimuli response > symbiont > arbuscule branching > transcription factor (RAD1) (2):
- Mapoly0064s0023
- Mapoly0014s0183

Identifier: 26.10.2
Parent bin: External stimuli response > symbiont
Child terms with annotated genes: External stimuli response > symbiont > arbuscule branching > RAM1-dependent transcription factor (WRI5) (1); External stimuli response > symbiont > arbuscule branching > transcription factor (RAD1) (2)
